Nucleotide Salvage Pathway in Alkaliphilus oremlandii OhILAs
Subsystem of EMBL GEMs Alkaliphilus oremlandii OhILAs, a genome-scale metabolic model of Alkaliphilus oremlandii OhILAs. It holds 84 reactions and 53 genes.
The model file names no subsystems; reactions are grouped by the subsystem or pathway that their identifiers have in BiGG, VMH, KEGG or MetaCyc, so a group may be only a fragment of its pathway.

1. Adenylate kinase (ADK1), EC 2.7.4.3
   AMP + ATP <=> 2 ADP  (cytosol)
   Genes: WP_012158389.1

2. Adentylate kinase (GTP) (ADK3), EC 2.7.4.4
   AMP + GTP <=> ADP + GDP  (cytosol)
   Genes: WP_012158389.1

3. ATP amine hydrolysis (spontaneous) (ATPHs), EC 3.5.4.18
   ATP + H+ + H2O => ITP + Ammonium  (cytosol)
   Genes: none (spontaneous)

4. Adentylate kinase (ITP) (ADK4)
   AMP + ITP <=> ADP + IDP  (cytosol)
   Genes: WP_012158389.1

5. Nucleoside-triphosphatase (ITP) (NTP10), EC 3.6.1.5
   H2O + ITP => H+ + IDP + Phosphate  (cytosol)
   Genes: WP_012159291.1

6. Nucleoside triphosphate pyrophosphorylase (itp) (NTPP9), EC 3.6.1.8
   H2O + ITP => H+ + IMP + Diphosphate  (cytosol)
   Genes: WP_012158434.1 or WP_012160476.1

7. 5'-nucleotidase (IMP) (NTD11), EC 3.1.3.5
   H2O + IMP => Inosine + Phosphate  (cytosol)
   Genes: WP_012158779.1

8. Purine-nucleoside phosphorylase (Inosine) (PUNP5), EC 2.4.2.15
   Inosine + Phosphate <=> Hypoxanthine + Alpha-D-Ribose 1-phosphate  (cytosol)
   Genes: WP_012159445.1 or WP_012159446.1

9. Hypoxanthine dehydrogenase (HXAND), EC 1.17.1.4
   H2O + Hypoxanthine + NAD+ => H+ + NADH + Xanthine  (cytosol)
   Genes: WP_012158140.1 or WP_012158254.1 or WP_012158258.1 or WP_012159987.1 or (WP_012158736.1 and WP_012158737.1 and WP_012158738.1)

10. Purine-nucleoside phosphorylase (Xanthosine) (PUNP7), EC 2.4.2.1
   Phosphate + Xanthosine <=> Alpha-D-Ribose 1-phosphate + Xanthine  (cytosol)
   Genes: WP_012159446.1

11. Purine-nucleoside phosphorylase (Adenosine) (PUNP1), EC 2.4.2.1
   Adenosine + Phosphate <=> Adenine + Alpha-D-Ribose 1-phosphate  (cytosol)
   Genes: WP_012159445.1 or WP_012159446.1

12. Adenine deaminase (ADD), EC 3.5.4.2
   Adenine + H+ + H2O => Hypoxanthine + Ammonium  (cytosol)
   Genes: WP_012158249.1 or WP_012158256.1

13. Hypoxanthine phosphoribosyltransferase (Hypoxanthine) (HXPRT), EC 2.4.2.8
   Hypoxanthine + 5-Phospho-alpha-D-ribose 1-diphosphate => IMP + Diphosphate  (cytosol)
   Genes: WP_012159210.1 or WP_012159861.1

14. Purine-nucleoside phosphorylase (Deoxyinosine) (PUNP6), EC 2.4.2.4
   Deoxyinosine + Phosphate <=> 2-Deoxy-D-ribose 1-phosphate + Hypoxanthine  (cytosol)
   Genes: WP_012159446.1

15. Deoxyuridine phosphorylase (DURIPP), EC 2.4.2.4
   Deoxyuridine + Phosphate <=> 2-Deoxy-D-ribose 1-phosphate + Uracil  (cytosol)
   Genes: WP_012159444.1 or WP_012159446.1

16. Purine-nucleoside phosphorylase (Deoxyadenosine) (PUNP2), EC 2.4.2.1
   Deoxyadenosine + Phosphate <=> 2-Deoxy-D-ribose 1-phosphate + Adenine  (cytosol)
   Genes: WP_012159445.1 or WP_012159446.1

17. Purine-nucleoside phosphorylase (Deoxyguanosine) (PUNP4), EC 2.4.2.4
   Deoxyguanosine + Phosphate <=> 2-Deoxy-D-ribose 1-phosphate + Guanine  (cytosol)
   Genes: WP_012159445.1 or WP_012159446.1

18. Thymidine phosphorylase (TMDPP), EC 2.4.2.4
   Phosphate + Thymidine <=> 2-Deoxy-D-ribose 1-phosphate + Thymine  (cytosol)
   Genes: WP_012159444.1

19. Guanine phosphoribosyltransferase (GUAPRT), EC 2.4.2.8
   Guanine + 5-Phospho-alpha-D-ribose 1-diphosphate => GMP + Diphosphate  (cytosol)
   Genes: WP_012159210.1 or WP_012159567.1 or WP_012159861.1

20. Guanylate kinase (GMP:ATP) (GK1), EC 2.7.4.8
   ATP + GMP <=> ADP + GDP  (cytosol)
   Genes: WP_012159279.1

21. 5'-nucleotidase (GMP) (NTD9), EC 3.1.3.5
   GMP + H2O => Guanosine + Phosphate  (cytosol)
   Genes: WP_012158779.1

22. Purine-nucleoside phosphorylase (Guanosine) (PUNP3), EC 2.4.2.15
   Guanosine + Phosphate <=> Guanine + Alpha-D-Ribose 1-phosphate  (cytosol)
   Genes: WP_012159445.1 or WP_012159446.1

23. Pyrimidine-nucleoside phosphorylase (uracil) (PYNP2r), EC 2.4.2.3
   Phosphate + Uridine <=> Alpha-D-Ribose 1-phosphate + Uracil  (cytosol)
   Genes: WP_012159444.1 or WP_012160214.1

24. Uracil phosphoribosyltransferase (UPPRT), EC 2.4.2.9
   5-Phospho-alpha-D-ribose 1-diphosphate + Uracil => Diphosphate + UMP  (cytosol)
   Genes: WP_012159274.1 or WP_012160410.1

25. 5'-nucleotidase (UMP) (NTD2), EC 3.1.3.5
   H2O + UMP => Phosphate + Uridine  (cytosol)
   Genes: WP_012158779.1 or WP_012160579.1

26. Uridine kinase  ATPUridine (URIK1), EC 2.7.1.48
   ATP + Uridine => ADP + H+ + UMP  (cytosol)
   Genes: WP_012159855.1 or WP_041719838.1

27. UMP kinase (UMPK), EC 2.7.4.4
   ATP + UMP <=> ADP + UDP  (cytosol)
   Genes: WP_012159370.1 or WP_012159419.1

28. Uridine kinase (GTP:Uridine) (URIK2), EC 2.7.1.48
   GTP + Uridine => GDP + H+ + UMP  (cytosol)
   Genes: WP_012159855.1 or WP_041719838.1

29. Adenine phosphoribosyltransferase (ADPT), EC 2.4.2.8
   Adenine + 5-Phospho-alpha-D-ribose 1-diphosphate => AMP + Diphosphate  (cytosol)
   Genes: WP_012159567.1

30. Xanthine dehydrogenase (XAND), EC 1.17.1.4
   H2O + NAD+ + Xanthine => H+ + NADH + Urate  (cytosol)
   Genes: WP_012158140.1 or WP_012158254.1 or WP_012158258.1 or WP_012159987.1 or (WP_012158736.1 and WP_012158737.1 and WP_012158738.1)

31. Xanthine phosphoribosyltransferase (XPPT), EC 2.4.2.8
   5-Phospho-alpha-D-ribose 1-diphosphate + Xanthine => Diphosphate + Xanthosine 5'-phosphate  (cytosol)
   Genes: WP_012160486.1

32. 5'-nucleotidase (XMP) (NTD10), EC 3.1.3.5
   H2O + Xanthosine 5'-phosphate => Phosphate + Xanthosine  (cytosol)
   Genes: WP_012158779.1

33. Cytosine deaminase (CSND), EC 3.5.4.1
   Cytosine + H+ + H2O => Ammonium + Uracil  (cytosol)
   Genes: WP_012159070.1 or WP_012160296.1

34. Cytidylate kinase (CMP) (CYTK1), EC 2.7.4.25
   ATP + CMP <=> ADP + CDP  (cytosol)
   Genes: WP_012159419.1

35. Ribonucleoside-diphosphate reductase (CDP) (RNDR3), EC 1.17.4.1
   CDP + Reduced thioredoxin => DCDP + H2O + Oxidized thioredoxin  (cytosol)
   Genes: WP_012158814.1

36. Cytidylate kinase (dCMP) (CYTK2), EC 2.7.4.25
   ATP + DCMP <=> ADP + DCDP  (cytosol)
   Genes: WP_012159419.1

37. Diguanylate cyclase (DGUNC)
   2 GTP => 2 Diphosphate + Cyclic diguanosine monophosphate  (cytosol)
   Genes: WP_012158108.1 or WP_012158490.1 or WP_012158499.1 or WP_012158696.1 or WP_012159044.1 or WP_012159999.1 or WP_012160043.1 or WP_012160629.1 or WP_049753825.1

38. GTP amine hydrolysis (spontaneous) (GTPHs)
   GTP + H+ + H2O => Ammonium + XTP  (cytosol)
   Genes: none (spontaneous)

39. Nucleoside triphosphate pyrophosphorylase (xtp) (NTPP11), EC 3.6.1.66
   H2O + XTP => H+ + Diphosphate + Xanthosine 5'-phosphate  (cytosol)
   Genes: WP_012158434.1

40. Linear diguanylate phosphodiesterase (LDGUNPD)
   H2O + 5-Phosphoguanylyl(3->5)guanosine => 2 GMP + H+  (cytosol)

41. Nucleoside-diphosphate kinase (ATP:UDP) (NDPK2), EC 2.7.4.6
   ATP + UDP <=> ADP + UTP  (cytosol)

42. Nucleoside triphosphate pyrophosphorylase (utp) (NTPP8), EC 3.6.1.8
   H2O + UTP => H+ + Diphosphate + UMP  (cytosol)
   Genes: WP_012160476.1

43. Ribonucleoside triphosphate reductase  UTP (RNTR4), EC 1.17.4.2
   Reduced thioredoxin + UTP => DUTP + H2O + Oxidized thioredoxin  (cytosol)
   Genes: WP_012159002.1 or WP_012159909.1

44. Nucleoside-diphosphate kinase (ATP:dUDP) (NDPK6), EC 2.7.4.6
   ATP + DUDP <=> ADP + DUTP  (cytosol)

45. Nicotinate-nucleotide adenylyltransferase (NNATr), EC 2.7.7.18
   ATP + H+ + Nicotinate D-ribonucleotide <=> Deamino-NAD+ + Diphosphate  (cytosol)
   Genes: WP_012159600.1

46. 5'-nucleotidase (CMP) (NTD4), EC 3.1.3.91
   CMP + H2O => Cytidine + Phosphate  (cytosol)
   Genes: WP_012158779.1

47. Cytidine deaminase (CYTD), EC 3.5.4.5
   Cytidine + H+ + H2O => Ammonium + Uridine  (cytosol)
   Genes: WP_012159109.1

48. ATP:cytidine 5'-phosphotransferase (CYTDK1), EC 2.7.1.48
   ATP + Cytidine => ADP + CMP + H+  (cytosol)
   Genes: WP_041719838.1

49. Cytidine kinase (GTP) (CYTDK2), EC 2.7.1.48
   Cytidine + GTP => CMP + GDP + H+  (cytosol)
   Genes: WP_012159855.1 or WP_041719838.1

50. 5'-nucleotidase (AMP) (NTD7), EC 3.1.3.5
   AMP + H2O => Adenosine + Phosphate  (cytosol)
   Genes: WP_012158779.1

51. Adenosine kinase (ADNK1), EC 2.7.1.74
   Adenosine + ATP => ADP + AMP + H+  (cytosol)
   Genes: WP_012158389.1

52. Nucleoside-triphosphatase (GTP) (NTP3), EC 3.6.5.6
   GTP + H2O => GDP + H+ + Phosphate  (cytosol)
   Genes: WP_012159291.1

53. Nucleoside-triphosphatase (CTP) (NTP5), EC 3.6.1.5
   CTP + H2O => CDP + H+ + Phosphate  (cytosol)
   Genes: WP_012159291.1

54. Nucleoside triphosphate pyrophosphorylase (gtp) (NTPP2), EC 3.6.1.8
   GTP + H2O => GMP + H+ + Diphosphate  (cytosol)
   Genes: WP_012160476.1

55. Nucleoside triphosphate pyrophosphorylase (ctp) (NTPP4), EC 3.6.1.8
   CTP + H2O => CMP + H+ + Diphosphate  (cytosol)
   Genes: WP_012160476.1

56. Nucleoside triphosphate pyrophosphorylase (atp) (NTPP6), EC 3.6.1.8
   ATP + H2O => AMP + H+ + Diphosphate  (cytosol)
   Genes: WP_012160476.1

57. Ribonucleoside-diphosphate reductase (ADP) (RNDR1), EC 1.17.4.1
   ADP + Reduced thioredoxin => DADP + H2O + Oxidized thioredoxin  (cytosol)
   Genes: WP_012158814.1

58. Deoxyadenylate kinase (DADK), EC 2.7.4.3
   ATP + DAMP <=> ADP + DADP  (cytosol)
   Genes: WP_012158389.1 or WP_012160206.1

59. Ribonucleoside-diphosphate reductase (GDP) (RNDR2), EC 1.17.4.1
   GDP + Reduced thioredoxin => DGDP + H2O + Oxidized thioredoxin  (cytosol)
   Genes: WP_012158814.1

60. Deoxyguanylate kinase (dGMP:ATP) (DGK1), EC 2.7.4.8
   ATP + DGMP <=> ADP + DGDP  (cytosol)
   Genes: WP_012159279.1

61. Ribonucleoside-diphosphate reductase (UDP) (RNDR4), EC 1.17.4.1
   Reduced thioredoxin + UDP => DUDP + H2O + Oxidized thioredoxin  (cytosol)
   Genes: WP_012158814.1

62. Uridylate kinase (dUMP) (URIDK2r), EC 2.7.4.9
   ATP + DUMP <=> ADP + DUDP  (cytosol)
   Genes: WP_012157945.1 or WP_012159370.1 or WP_012159419.1

63. Ribonucleoside triphosphate reductase  ATP (RNTR1), EC 1.17.4.2
   ATP + Reduced thioredoxin => DATP + H2O + Oxidized thioredoxin  (cytosol)
   Genes: WP_012159002.1 or WP_012159909.1

64. DATP amine hydrolysis (spontaneous) (DATPHs)
   DATP + H+ + H2O => DITP + Ammonium  (cytosol)
   Genes: none (spontaneous)

65. Nucleoside triphosphate pyrophosphorylase (ditp) (NTPP10), EC 3.6.1.66
   DITP + H2O => DIMP + H+ + Diphosphate  (cytosol)
   Genes: WP_012158434.1 or WP_012160476.1

66. 5'-nucleotidase (dIMP) (NTD12)
   DIMP + H2O => Deoxyinosine + Phosphate  (cytosol)

67. Nucleoside triphosphate pyrophosphorylase (datp) (NTPP5), EC 3.6.1.19
   DATP + H2O => DAMP + H+ + Diphosphate  (cytosol)
   Genes: WP_012159889.1 or WP_012160476.1

68. 5'-nucleotidase (dAMP) (NTD6), EC 3.1.3.89
   DAMP + H2O => Deoxyadenosine + Phosphate  (cytosol)
   Genes: WP_012158779.1

69. Ribonucleoside triphosphate reductase  GTP (RNTR2), EC 1.17.4.2
   GTP + Reduced thioredoxin => DGTP + H2O + Oxidized thioredoxin  (cytosol)
   Genes: WP_012159002.1 or WP_012159909.1

70. Nucleoside triphosphate pyrophosphorylase (dgtp) (NTPP1), EC 3.6.1.19
   DGTP + H2O => DGMP + H+ + Diphosphate  (cytosol)
   Genes: WP_012160476.1

71. 5'-nucleotidase (dGMP) (NTD8), EC 3.1.3.89
   DGMP + H2O => Deoxyguanosine + Phosphate  (cytosol)
   Genes: WP_012158779.1

72. Nucleoside triphosphate tripolyhydrolase (NTPTP1), EC 3.1.5.1
   DGTP + H2O => Deoxyguanosine + Inorganic triphosphate  (cytosol)
   Genes: WP_012159134.1

73. Ribonucleoside triphosphate reductase  CTP (RNTR3), EC 1.17.4.2
   CTP + Reduced thioredoxin => DCTP + H2O + Oxidized thioredoxin  (cytosol)
   Genes: WP_012159002.1 or WP_012159909.1

74. Nucleoside triphosphate pyrophosphorylase (dctp) (NTPP3), EC 3.6.1.65
   DCTP + H2O => DCMP + H+ + Diphosphate  (cytosol)
   Genes: WP_012160476.1

75. 5'-nucleotidase (dCMP) (NTD3), EC 3.1.3.89
   DCMP + H2O => Deoxycytidine + Phosphate  (cytosol)
   Genes: WP_012158779.1

76. Deoxycytidine deaminase (DCYTD), EC 3.5.4.5
   Deoxycytidine + H+ + H2O => Deoxyuridine + Ammonium  (cytosol)
   Genes: WP_012159109.1

77. Deoxyuridine kinase (ATP:Deoxyuridine) (DURIK1), EC 2.7.1.21
   ATP + Deoxyuridine => ADP + DUMP + H+  (cytosol)
   Genes: WP_012160427.1

78. 5'-nucleotidase (dUMP) (NTD1), EC 3.1.3.89
   DUMP + H2O => Deoxyuridine + Phosphate  (cytosol)
   Genes: WP_012158779.1 or WP_012160579.1

79. Thymidylate synthase (TMDS), EC 2.1.1.45
   DUMP + 5,10-Methylenetetrahydrofolate => 7,8-Dihydrofolate + DTMP  (cytosol)
   Genes: WP_012158349.1 or WP_012160157.1

80. DTMP kinase (DTMPK), EC 2.7.4.9
   ATP + DTMP <=> ADP + DTDP  (cytosol)
   Genes: WP_012157945.1

81. Nucleoside-diphosphate kinase (ATP:dTDP) (NDPK4), EC 2.7.4.6
   ATP + DTDP <=> ADP + DTTP  (cytosol)

82. Nucleoside triphosphate pyrophosphorylase (dttp) (NTPP7), EC 3.6.1.19
   DTTP + H2O => DTMP + H+ + Diphosphate  (cytosol)
   Genes: WP_012160476.1

83. 5'-nucleotidase (dTMP) (NTD5), EC 3.1.3.89
   DTMP + H2O => Phosphate + Thymidine  (cytosol)
   Genes: WP_012158779.1 or WP_012160579.1

84. Thymidine kinase (ATP:thymidine) (TMDK1), EC 2.7.1.21
   ATP + Thymidine => ADP + DTMP + H+  (cytosol)
   Genes: WP_012160427.1